UMP biosynthesis via de novo pathway in Pontixanthobacter rizhaonensis

Class: Pyrimidine metabolism. Proteins placed by automatic annotation (unreviewed entries).

Sub-pathway: (S)-dihydroorotate from bicarbonate
Step 1 of 3: carbamoyl-phosphate synthase (glutamine-hydrolyzing) (EC 6.3.5.5); glutaminase (EC 3.5.1.2). Genes: carA (HKD42_04605, A0A848QKX1)
  hydrogencarbonate + L-glutamine + 2 ATP + H2O = carbamoyl phosphate + L-glutamate + 2 ADP + phosphate + 2 H(+) [RHEA:18633]
  L-glutamine + H2O = L-glutamate + NH4(+) [RHEA:15889]
Step 1 of 3: carbamoyl-phosphate synthase (glutamine-hydrolyzing) (EC 6.3.5.5); carbamoyl-phosphate synthase (ammonia) (EC 6.3.4.16). Genes: carB (HKD42_04620, A0A848QME0)
  hydrogencarbonate + L-glutamine + 2 ATP + H2O = carbamoyl phosphate + L-glutamate + 2 ADP + phosphate + 2 H(+) [RHEA:18633]
  hydrogencarbonate + NH4(+) + 2 ATP = carbamoyl phosphate + 2 ADP + phosphate + 2 H(+) [RHEA:18029]
Step 2 of 3: aspartate carbamoyltransferase (EC 2.1.3.2). Genes: pyrB (HKD42_01175, A0A848QIV6)
  carbamoyl phosphate + L-aspartate = N-carbamoyl-L-aspartate + phosphate + H(+) [RHEA:20013]
Step 3 of 3: dihydroorotase (EC 3.5.2.3). Genes: pyrC (HKD42_02830, A0A848QIW5)
  (S)-dihydroorotate + H2O = N-carbamoyl-L-aspartate + H(+) [RHEA:24296]

Sub-pathway: orotate from (S)-dihydroorotate (quinone route)
Step 1 of 1: dihydroorotate dehydrogenase (quinone) (EC 1.3.5.2). Genes: pyrD (HKD42_11525, A0A848QNE9)
  (S)-dihydroorotate + a quinone = orotate + a quinol [RHEA:30187]

Sub-pathway: UMP from orotate
Step 1 of 2: orotate phosphoribosyltransferase (EC 2.4.2.10). Genes: pyrE (HKD42_02710, A0A848QJL6)
  orotidine 5'-phosphate + diphosphate = orotate + 5-phospho-alpha-D-ribose 1-diphosphate [RHEA:10380]
Step 2 of 2: orotidine-5'-phosphate decarboxylase (EC 4.1.1.23). Genes: pyrF (HKD42_06335, A0A848QLX9)
  orotidine 5'-phosphate + H(+) = UMP + CO2 [RHEA:11596]
